L-arginine degradation via ADI pathway in Nocardioides glacieisoli

Class: Amino-acid degradation. Proteins placed by automatic annotation (unreviewed entries).

Sub-pathway: carbamoyl phosphate from L-arginine
Step 1 of 2: arginine deiminase (EC 3.5.3.6). Genes: arcA (EUA06_17290, A0A4Q2RKM3)
  L-arginine + H2O = L-citrulline + NH4(+) [RHEA:19597]
